Pathway: Phenylalanine, tyrosine and tryptophan biosynthesis - Equus przewalskii (Przewalski's horse)
KEGG pathway epz00400
Organism: Equus przewalskii (Przewalski's horse) (Eukaryotes > Animals > Mammals > Perissodactyla)
Genes are placed on KEGG's reference pathway by orthology. The organism may not use every step.
Class: Metabolism > Amino acid metabolism

## Reactions
  Phenylpyruvate <=> L-Phenylalanine. L-Phenylalanine + 2-Oxoglutarate <=> Phenylpyruvate + L-Glutamate (R00694, EC 2.6.1.1, 2.6.1.5). Catalysed by tyrosine aminotransferase: TAT (103551742); aspartate aminotransferase, cytoplasmic: GOT1 (103557881), GOT1L1 (103567292); aspartate aminotransferase, mitochondrial: GOT2 (103548356).
  3-(4-Hydroxyphenyl)pyruvate <=> L-Tyrosine. L-Tyrosine + 2-Oxoglutarate <=> 3-(4-Hydroxyphenyl)pyruvate + L-Glutamate (R00734, EC 2.6.1.1, 2.6.1.5). Catalysed by tyrosine aminotransferase: TAT; aspartate aminotransferase, cytoplasmic: GOT1, GOT1L1; aspartate aminotransferase, mitochondrial: GOT2.
  L-Phenylalanine => Phenylpyruvate. L-Phenylalanine + H2O + Oxygen <=> Phenylpyruvate + Ammonia + Hydrogen peroxide (R00689, EC 1.4.3.2). Catalysed by L-amino-acid oxidase: 103563233, IL4I1 (103558296), 103567078.
  L-Phenylalanine => L-Tyrosine. Tetrahydrobiopterin + L-Phenylalanine + Oxygen <=> Dihydrobiopterin + L-Tyrosine + H2O (R01795, EC 1.14.16.1). Catalysed by phenylalanine-4-hydroxylase: PAH (103549362).
  L-Tyrosine => 3-(4-Hydroxyphenyl)pyruvate. L-Tyrosine + H2O + Oxygen <=> 3-(4-Hydroxyphenyl)pyruvate + Ammonia + Hydrogen peroxide (R00729, EC 1.4.3.2). Catalysed by L-amino-acid oxidase: 103563233, IL4I1, 103567078.
